A KEGG organism pathway
Organism: Fusobacterium polymorphum (Prokaryotes > Bacteria > Fusobacteriota > Fusobacterium)
Derived from the reference map by orthology, which does not show that the pathway is active here.

[Reactions]
- (3S)-3-Hydroxyadipyl-CoA => 3-Oxoadipyl-CoA. (3S)-3-Hydroxyadipyl-CoA + NAD+ <=> 3-Oxoadipyl-CoA + NADH + H+ (R06941, EC 1.1.1.157). Catalysed by 3-hydroxybutyryl-CoA dehydrogenase: paaH (ERS445057_01196).
- Phenylpyruvate <=> L-Phenylalanine. L-Phenylalanine + 2-Oxoglutarate <=> Phenylpyruvate + L-Glutamate (R00694, EC 2.6.1.1). Catalysed by aspartate aminotransferase: ERS445057_01044.

[Compounds on the reference map, across all species]
Pyruvate; Acetyl-CoA; Succinate; L-Phenylalanine; L-Tyrosine; Acetaldehyde; Succinyl-CoA; Fumarate; Phenylpyruvate; trans-Cinnamate; Benzoyl-CoA; Phenylacetyl-CoA; 2-Hydroxy-2,4-pentadienoate; Phenylacetaldehyde; 4-Hydroxyphenylacetate; 3-(2-Hydroxyphenyl)propanoate; trans-2-Hydroxycinnamate; alpha-Oxo-benzeneacetic acid; 3-Oxoadipyl-CoA; D-Phenylalanine; 2-Phenylacetamide; 2-Hydroxy-3-phenylpropenoate; N-Acetyl-L-phenylalanine; 4-Hydroxy-2-oxopentanoate; 3-(2,3-Dihydroxyphenyl)propanoate; Phenylacetylglutamine; 2-Hydroxy-6-oxonona-2,4-diene-1,9-dioate; Phenethylamine; 3-Hydroxyphenylacetate; Phenylacetylglycine; Phenyllactate; Phenylpropanoate; 2-Hydroxyphenylacetate; Phenylethyl alcohol; 2,6-Dihydroxyphenylacetate; Phenylacetic acid; 3-(3-Hydroxyphenyl)propanoic acid; cis-3-(Carboxy-ethyl)-3,5-cyclo-hexadiene-1,2-diol; trans-3-Hydroxycinnamate; cis-3-(3-Carboxyethenyl)-3,5-cyclohexadiene-1,2-diol; trans-2,3-Dihydroxycinnamate; 2-Hydroxy-6-ketononatrienedioate; 5-Carboxy-2-pentenoyl-CoA; (3S)-3-Hydroxyadipyl-CoA; Phenylglyoxylyl-CoA; 3-Oxo-5,6-dehydrosuberyl-CoA; 3-Oxo-5,6-dehydrosuberyl-CoA semialdehyde; 2-Oxepin-2(3H)-ylideneacetyl-CoA; 2-(1,2-Epoxy-1,2-dihydrophenyl)acetyl-CoA; Polyporic acid

The pathway described above: Phenylalanine metabolism - Fusobacterium polymorphum
KEGG pathway fpol00360
Class: Metabolism > Amino acid metabolism

[Related pathways]
- Glycolysis / Gluconeogenesis; Citrate cycle (TCA cycle); Tyrosine metabolism; Benzoate degradation; Phenylalanine, tyrosine and tryptophan biosynthesis
